tRNA modification in Sneathiella aquimaris 216LB-ZA1-12

Genome GCF_026409565.1 (Alphaproteobacteria); 35 of 67 orthologous groups present.

- DusA, tRNA-dihydrouridine synthase (COG0042; EC 1.3.1.91): OIR97_RS10320 (WP_169545550.1, 329 aa), OIR97_RS12825 (WP_169546105.1, 322 aa), OIR97_RS18525 (WP_169543680.1, 311 aa)
- MiaA, tRNA A37 N6-isopentenylltransferase MiaA (COG0324; EC 2.5.1.75): OIR97_RS06050 (WP_169544688.1, 321 aa)
- MiaB, tRNA A37 methylthiotransferase MiaB (COG0621; EC 2.8.4.3): OIR97_RS02545 (WP_169544144.1, 421 aa), OIR97_RS17855 (WP_169543556.1, 453 aa)
- TsaB, tRNA A37 threonylcarbamoyladenosine modification protein TsaB (COG1214): OIR97_RS17830 (WP_169543551.1, 235 aa)
- TsaC, tRNA A37 threonylcarbamoyladenosine synthetase subunit TsaC/SUA5/YrdC (COG0009; EC 2.7.7.87): OIR97_RS12910 (WP_169546119.1, 318 aa)
- TsaD, tRNA A37 threonylcarbamoyltransferase TsaD (COG0533; EC 2.3.1.234): OIR97_RS01230 (WP_169543919.1, 351 aa)
- TsaE, tRNA A37 threonylcarbamoyladenosine biosynthesis protein TsaE (COG0802): OIR97_RS18565 (WP_169543686.1, 157 aa)
- TrmB, tRNA G46 N7-methylase TrmB (COG0220; EC 2.1.1.33): OIR97_RS17890 (WP_169543562.1, 232 aa)
- TrmD, tRNA G37 N-methylase TrmD (COG0336; EC 2.1.1.228): OIR97_RS02570 (WP_219821641.1, 256 aa)
- MnmA, tRNA U34 2-thiouridine synthase MnmA/TrmU, contains the PP-loop ATPase domain (COG0482; EC 2.8.1.13): OIR97_RS14035 (WP_169542884.1, 377 aa)
- MnmE, tRNA U34 5-carboxymethylaminomethyl modifying GTPase MnmE/TrmE (COG0486): OIR97_RS00250 (WP_169543756.1, 442 aa)
- MnmG, tRNA U34 5-carboxymethylaminomethyl modifying enzyme MnmG/GidA (COG0445): OIR97_RS00255 (WP_169543757.1, 621 aa)
- PcnB, tRNA nucleotidyltransferase/poly(A) polymerase (COG0617; EC 2.7.7.72): OIR97_RS05640 (WP_267177797.1, 401 aa)
- QueA, S-adenosylmethionine:tRNA-ribosyltransferase-isomerase (queuine synthetase) (COG0809; EC 2.4.99.17): OIR97_RS08290 (WP_169545180.1, 343 aa)
- QueFC, NADPH-dependent 7-cyano-7-deazaguanine reductase QueF, C-terminal domain (COG0780; EC 1.7.1.13): OIR97_RS08400 (WP_169545217.1, 153 aa)
- QueG, Epoxyqueuosine reductase QueG (queuosine biosynthesis) (COG1600; EC 1.17.99.6): OIR97_RS00935 (WP_169543870.1, 382 aa), OIR97_RS11760 (WP_169545906.1, 430 aa)
- SpoU, tRNA G18 (ribose-2'-O)-methylase SpoU (COG0566; EC 2.1.1.34): OIR97_RS03210 (WP_169546235.1, 178 aa), OIR97_RS13330 (WP_169542759.1, 283 aa)
- TadA, tRNA(Arg) A34 adenosine deaminase TadA (COG0590; EC 3.5.4.33): OIR97_RS05160 (WP_181017890.1, 144 aa)
- RluF, tRNA(Tyr)-35 pseudouridylate synthase RluF (COG1187): OIR97_RS05150 (WP_169544523.1, 306 aa), OIR97_RS15225 (WP_181017831.1, 193 aa)
- Tgt, Queuine/archaeosine tRNA-ribosyltransferase (COG0343; EC 2.4.2.29): OIR97_RS08295 (WP_169545182.1, 377 aa)
- TilS, tRNA(Ile)-lysidine synthase TilS/MesJ or tRNA-C32 2-thiocytidine synthase TtcA (COG0037; EC 6.3.4.19;EC 2.8.1.-): OIR97_RS14520 (WP_169542969.1, 441 aa)
- Trm4, tRNA-C34 or C48 C5-methylase Trm4/Trm9 (COG0144; EC:2.1.1.229;EC 2.1.1.-): OIR97_RS01190 (WP_169543912.1, 431 aa), OIR97_RS07355 (WP_169544921.1, 435 aa)
- Trm7, tRNA-C32/G34 (ribose-2'-O)-methylase Trm7 (COG0293; EC 2.1.1.205): OIR97_RS07345 (WP_169544919.1, 240 aa)
- TrmA, tRNA/tmRNA/rRNA uracil-C5-methylase, TrmA/RlmC/RlmD family (COG2265; EC 2.1.1.35;EC 2.1.1.189;EC 2.1.1.190): OIR97_RS14395 (WP_169542947.1, 424 aa)
- TrmFO, Folate-dependent tRNA-U54 methylase TrmFO/GidA (COG1206; EC 2.1.1.74): OIR97_RS08115 (WP_169545113.1, 446 aa)
- TrmJ, tRNA-C32,U32 (ribose-2'-O)-methylase TrmJ or a related methyltransferase (COG0565; EC 2.1.1.200): OIR97_RS09735 (WP_169545447.1, 248 aa)
- Dcm, tRNA-C38 C5-methylase DNMT2/TRDMT1 (COG0270; EC 2.1.1.204): OIR97_RS15640 (WP_169543162.1, 403 aa)
- CmoB, tRNA-U34 carboxymethyltransferase CmoB (COG0500; EC 2.5.1.-): OIR97_RS06905 (WP_169544848.1, 258 aa)
- CmoM, tRNA-U34 5-carboxymethoxyuridine methylase CmoM (COG2227; EC:2.1.1.-): OIR97_RS01155 (WP_169543905.1, 211 aa), OIR97_RS01665 (WP_169543994.1, 237 aa), OIR97_RS01710 (WP_169544003.1, 247 aa), OIR97_RS03225 (WP_169546238.1, 414 aa), OIR97_RS03710 (WP_169546328.1, 253 aa), OIR97_RS15530 (WP_169543143.1, 752 aa), OIR97_RS16725 (WP_169543353.1, 412 aa)
- TapT, tRNA-U47 aminocarboxypropyltransferase TapT (COG1187; EC:2.5.1.25): OIR97_RS05150 (WP_169544523.1, 306 aa), OIR97_RS15225 (WP_181017831.1, 193 aa)
- TrmL, tRNA(Leu) C34 or U34 (ribose-2'-O)-methylase TrmL, contains SPOUT domain (COG0219; EC 2.1.1.207): OIR97_RS15130 (WP_169543075.1, 152 aa)
- TrmN6, tRNA1(Val) A37 N6-methylase TrmN6 (COG4123; EC 2.1.1.223): OIR97_RS05980 (WP_169544675.1, 265 aa)
- Trm14, tRNA-G6 N2-methylase Trm14 (COG0116; EC 2.1.1.256): OIR97_RS18340 (WP_169543645.1, 375 aa)
- TruA, tRNA-U38,U39,U40 pseudouridine synthase TruA (COG0101; EC 5.4.99.12): OIR97_RS16475 (WP_169543309.1, 247 aa)
- TruB, tRNA-U55 pseudouridine synthase TruB (COG0130; EC 5.4.99.25): OIR97_RS17920 (WP_169543568.1, 298 aa)
Not found in this genome: MiaE (COG4445), TcdA (COG1179), Bud32 (COG3642), Pcc1 (COG2892), Trm11 (COG1041), MnmC (COG4121), QueC (COG0603), QueD (COG0720), QueE (COG0602), CCA1 (COG1746), Cgi121 (COG1617), Gcd14 (COG2519), Pus10 (COG1258), SEN2 (COG1676), SelU (COG2603), Tan1 (COG1818), Thg1 (COG4021), TiaS (COG1571), TmcA (COG1444), TmcAL (COG1323), Trl1 (COG5324), Trm5 (COG2520), TrmK (COG2384), TrmO (COG1720), TrmR (COG4122), TrmY (COG1901), Trm1 (COG1867), Trm10 (COG2419), TruD (COG0585), Tyw1 (COG0731), Tyw3 (COG1590),  (COG2117)
